Pathway: Protein processing in endoplasmic reticulum - Bacillus tequilensis
KEGG pathway bteq04141
Organism: Bacillus tequilensis (Prokaryotes > Bacteria > Bacilli > Bacillus)
Derived from the reference map by orthology, which does not show that the pathway is active here.
Only part of this genome's gene assignments is listed here.
Class: Genetic Information Processing > Folding, sorting and degradation

The endoplasmic reticulum (ER) is a subcellular organelle where proteins are folded with the help of lumenal chaperones. Newly synthesized peptides enter the ER via the sec61 pore and are glycosylated. Correctly folded proteins are packaged into transport vesicles that shuttle them to the Golgi complex. Misfolded proteins are retained within the ER lumen in complex with molecular chaperones. Proteins that are terminally misfolded bind to BiP and are directed toward degradation through the proteasome in a process called ER-associated degradation (ERAD). Accumulation of misfolded proteins in the ER causes ER stress and activates a signaling pathway called the unfolded protein response (UPR). In certain severe situations, however, the protective mechanisms activated by the UPR are not sufficient to restore normal ER function and cells die by apoptosis.

Genes
- htpG (G4P54_20415): molecular chaperone HtpG [K04079]
